16bestgem Nannochloropsis gaditana: pyruvate decarboxylation to acetyl CoA
Organism: Microchloropsis gaditana
3 reactions and 18 genes.

- a [pyruvate dehydrogenase E2 protein] N6-dihydrolipoyl-L-lysine + NAD+ → a [pyruvate dehydrogenase E2 protein] N6-lipoyl-L-lysine + NADH + H+ in the cytosol. dihydrolipoamide dehydrogenase, encoded by (Naga_100050g7) or (Naga_100001g181) or (Naga_102104g1).
- pyruvate + a [pyruvate dehydrogenase E2 protein] N6-lipoyl-L-lysine + H+ → a [pyruvate dehydrogenase E2 protein] N6-S-acetyldihydrolipoyl-L-lysine + CO2 in the cytosol. RXN0-1134, encoded by (Naga_100130g6) or (Naga_100010g3) or (Naga_100136g4) or (Naga_101324g2) or (Naga_100050g7) or (Naga_100031g13) or (Naga_100257g2).
- CoA + a [pyruvate dehydrogenase E2 protein] N6-S-acetyldihydrolipoyl-L-lysine → acetyl-CoA + a [pyruvate dehydrogenase E2 protein] N6-dihydrolipoyl-L-lysine in the cytosol. dihydrolipoamide s-acetyltransferase, encoded by (Naga_100008g2) or (Naga_100065g5) or (Naga_100032g33) or (Naga_100495g6) or (Naga_100594g3) or (Naga_100258g1) or (Naga_100165g9) or (Naga_100257g2) or (Naga_100510g6) or (Naga_100006g108).

Genes: Naga_100050g7, Naga_100001g181, Naga_102104g1, Naga_100008g2, Naga_100065g5, Naga_100032g33, Naga_100495g6, Naga_100594g3, Naga_100258g1, Naga_100165g9, Naga_100257g2, Naga_100510g6, Naga_100006g108, Naga_100130g6, Naga_100010g3, Naga_100136g4, Naga_101324g2, Naga_100031g13